Riboflavin biosynthesis in Myroides marinus

Class: Cofactor biosynthesis. Proteins placed by automatic annotation (unreviewed entries).

Sub-pathway: 2-hydroxy-3-oxobutyl phosphate from D-ribulose 5-phosphate
Step 1 of 1: 3,4-dihydroxy-2-butanone-4-phosphate synthase (EC 4.1.99.12). Genes: ribB (AV926_01070, A0A163X5U2), ribB (AV926_03855, A0A164AGA7)
  D-ribulose 5-phosphate = (2S)-2-hydroxy-3-oxobutyl phosphate + formate + H(+) [RHEA:18457]

Sub-pathway: 5-amino-6-(D-ribitylamino)uracil from GTP
Step 2 of 4: diaminohydroxyphosphoribosylaminopyrimidine deaminase (EC 3.5.4.26); 5-amino-6-(5-phosphoribosylamino)uracil reductase (EC 1.1.1.193). Genes: AV926_17930 (A0A163UZT1)
  2,5-diamino-6-hydroxy-4-(5-phosphoribosylamino)-pyrimidine + H2O + H(+) = 5-amino-6-(5-phospho-D-ribosylamino)uracil + NH4(+) [RHEA:21868]
  5-amino-6-(5-phospho-D-ribitylamino)uracil + NADP(+) = 5-amino-6-(5-phospho-D-ribosylamino)uracil + NADPH + H(+) [RHEA:17845]

Sub-pathway: riboflavin from 2-hydroxy-3-oxobutyl phosphate and 5-amino-6-(D-ribitylamino)uracil
Step 1 of 2: 6,7-dimethyl-8-ribityllumazine synthase (EC 2.5.1.78). Genes: ribH (AV926_11170, A0A161TNS0)
  (2S)-2-hydroxy-3-oxobutyl phosphate + 5-amino-6-(D-ribitylamino)uracil = 6,7-dimethyl-8-(1-D-ribityl)lumazine + phosphate + 2 H2O + H(+) [RHEA:26152]
